Organism: Seongchinamella sediminis. Proteins placed by automatic annotation (unreviewed entries).

Member: ribonucleoside-diphosphate reductase (EC 1.17.4.1). Genes: DWB85_13055 (A0A3L7DVA9), DWB85_13060 (A0A3L7DWT4)
  a 2'-deoxyribonucleoside 5'-diphosphate + [thioredoxin]-disulfide + H2O = a ribonucleoside 5'-diphosphate + [thioredoxin]-dithiol [RHEA:23252]

Pathway: DNA replication (genetic information processing) in Seongchinamella sediminis.
